Organism: Meridianimarinicoccus roseus. Proteins placed by automatic annotation (unreviewed entries).

Sub-pathway: glycine from L-serine
Step 1 of 1: glycine hydroxymethyltransferase (EC 2.1.2.1). Genes: glyA (DKT77_02835, A0A2V2LG94)
  (6R)-5,10-methylene-5,6,7,8-tetrahydrofolate + glycine + H2O = (6S)-5,6,7,8-tetrahydrofolate + L-serine [RHEA:15481]

Pathway: glycine biosynthesis (amino-acid biosynthesis) in Meridianimarinicoccus roseus.
